Pathway: Nucleotide excision repair - Exiguobacterium antarcticum
KEGG pathway ean03420
Organism: Exiguobacterium antarcticum (Prokaryotes > Bacteria > Bacilli > Exiguobacterium)
Derived from the reference map by orthology, which does not show that the pathway is active here.
Class: Genetic Information Processing > Replication and repair

[Genes]
mfd (Eab7_0045): Transcription-repair-coupling factor [K03723; EC 5.6.2.4]
uvrA (Eab7_2258): Excinuclease ABC, A subunit [K03701]
uvrB (Eab7_2259): UvrABC system protein B [K03702]
uvrC (Eab7_2008): UvrABC system protein C [K03703]
uvrD (Eab7_0678): UvrD/REP helicase [K03657; EC 5.6.2.4]
pcrA (Eab7_0440): ATP-dependent DNA helicase pcrA [K03657; EC 5.6.2.4]
polA (Eab7_2048): DNA polymerase I [K02335; EC 2.7.7.7]
ligA (Eab7_0441): DNA ligase [K01972; EC 6.5.1.2]
